Phospholipid metabolism in Prauserella marina

Class: Lipid metabolism. Proteins placed by automatic annotation (unreviewed entries).

Other members. Genes: SAMN05421630_101478 (A0A222VN69)
